Peptidoglycan biosynthesis in Bifidobacterium castoris

Class: Cell wall biogenesis. Proteins placed by automatic annotation (unreviewed entries).

Member: D-alanine--D-alanine ligase (EC 6.3.2.4). Genes: ddl (D2E22_0767, A0A430F955)
  2 D-alanine + ATP = D-alanyl-D-alanine + ADP + phosphate + H(+) [RHEA:11224]
Member: UDP-N-acetylmuramate dehydrogenase (EC 1.3.1.98). Genes: murB (D2E22_1913, A0A430F4N8)
  UDP-N-acetyl-alpha-D-muramate + NADP(+) = UDP-N-acetyl-3-O-(1-carboxyvinyl)-alpha-D-glucosamine + NADPH + H(+) [RHEA:12248]
Member: glutamate racemase (EC 5.1.1.3). Genes: murI (D2E22_1121, A0A430F7D5)
  L-glutamate = D-glutamate [RHEA:12813]
Member: UDP-N-acetylmuramoyl-L-alanine--D-glutamate ligase (EC 6.3.2.9). Genes: murD (D2E22_1189, A0A430F6S1)
  UDP-N-acetyl-alpha-D-muramoyl-L-alanine + D-glutamate + ATP = UDP-N-acetyl-alpha-D-muramoyl-L-alanyl-D-glutamate + ADP + phosphate + H(+) [RHEA:16429]
Member: UDP-N-acetylglucosamine 1-carboxyvinyltransferase (EC 2.5.1.7). Genes: murA (D2E22_0764, A0A430F937)
  phosphoenolpyruvate + UDP-N-acetyl-alpha-D-glucosamine = UDP-N-acetyl-3-O-(1-carboxyvinyl)-alpha-D-glucosamine + phosphate [RHEA:18681]
Member: UDP-N-acetylmuramate--L-alanine ligase (EC 6.3.2.8). Genes: murC (D2E22_1192, A0A430F6I9)
  UDP-N-acetyl-alpha-D-muramate + L-alanine + ATP = UDP-N-acetyl-alpha-D-muramoyl-L-alanine + ADP + phosphate + H(+) [RHEA:23372]
Member: UDP-N-acetylmuramoyl-tripeptide--D-alanyl-D-alanine ligase (EC 6.3.2.10). Genes: murF (D2E22_1187, A0A430F6N7)
  D-alanyl-D-alanine + UDP-N-acetyl-alpha-D-muramoyl-L-alanyl-gamma-D-glutamyl-meso-2,6-diaminopimelate + ATP = UDP-N-acetyl-alpha-D-muramoyl-L-alanyl-gamma-D-glutamyl-meso-2,6-diaminopimeloyl-D-alanyl-D-alanine + ADP + phosphate + H(+) [RHEA:28374]
Member: phospho-N-acetylmuramoyl-pentapeptide-transferase (EC 2.7.8.13). Genes: mraY (D2E22_1188, A0A430F6K2)
  UDP-N-acetyl-alpha-D-muramoyl-L-alanyl-gamma-D-glutamyl-meso-2,6-diaminopimeloyl-D-alanyl-D-alanine + di-trans,octa-cis-undecaprenyl phosphate = di-trans,octa-cis-undecaprenyl diphospho-N-acetyl-alpha-D-muramoyl-L-alanyl-D-glutamyl-meso-2,6-diaminopimeloyl-D-alanyl-D-alanine + UMP [RHEA:28386]
Member: undecaprenyldiphospho-muramoylpentapeptide beta-N-acetylglucosaminyltransferase (EC 2.4.1.227). Genes: murG (D2E22_1191, A0A430F7K3)
  di-trans,octa-cis-undecaprenyl diphospho-N-acetyl-alpha-D-muramoyl-L-alanyl-D-glutamyl-meso-2,6-diaminopimeloyl-D-alanyl-D-alanine + UDP-N-acetyl-alpha-D-glucosamine = di-trans,octa-cis-undecaprenyl diphospho-[N-acetyl-alpha-D-glucosaminyl-(1->4)]-N-acetyl-alpha-D-muramoyl-L-alanyl-D-glutamyl-meso-2,6-diaminopimeloyl-D-alanyl-D-alanine + UDP + H(+) [RHEA:31227]
Member: lipid II isoglutaminyl synthase (glutamine-hydrolyzing) (EC 6.3.5.13); glutaminase (EC 3.5.1.2). Genes: gatD (D2E22_0706, A0A430F8Y4)
  beta-D-GlcNAc-(1->4)-Mur2Ac(oyl-L-Ala-gamma-D-Glu-L-Lys-D-Ala-D-Ala)-di-trans,octa-cis-undecaprenyl diphosphate + L-glutamine + ATP + H2O = beta-D-GlcNAc-(1->4)-Mur2Ac(oyl-L-Ala-D-isoglutaminyl-L-Lys-D-Ala-D-Ala)-di-trans,octa-cis-undecaprenyl diphosphate + L-glutamate + ADP + phosphate + H(+) [RHEA:57928]
  L-glutamine + H2O = L-glutamate + NH4(+) [RHEA:15889]
Member: lipid II isoglutaminyl synthase (glutamine-hydrolyzing) (EC 6.3.5.13). Genes: murT (D2E22_0705, A0A430F8Y7)
  beta-D-GlcNAc-(1->4)-Mur2Ac(oyl-L-Ala-gamma-D-Glu-L-Lys-D-Ala-D-Ala)-di-trans,octa-cis-undecaprenyl diphosphate + L-glutamine + ATP + H2O = beta-D-GlcNAc-(1->4)-Mur2Ac(oyl-L-Ala-D-isoglutaminyl-L-Lys-D-Ala-D-Ala)-di-trans,octa-cis-undecaprenyl diphosphate + L-glutamate + ADP + phosphate + H(+) [RHEA:57928]
  beta-D-GlcNAc-(1->4)-Mur2Ac(oyl-L-Ala-gamma-D-Glu-L-Lys-D-Ala-D-Ala)-di-trans,octa-cis-undecaprenyl diphosphate + ATP = beta-D-GlcNAc-(1->4)-Mur2Ac(oyl-L-Ala-gamma-D-O-P-Glu-L-Lys-D-Ala-D-Ala)-di-trans,octa-cis-undecaprenyl diphosphate + ADP [RHEA:59488]
  beta-D-GlcNAc-(1->4)-Mur2Ac(oyl-L-Ala-gamma-D-O-P-Glu-L-Lys-D-Ala-D-Ala)-di-trans,octa-cis-undecaprenyl diphosphate + NH4(+) = beta-D-GlcNAc-(1->4)-Mur2Ac(oyl-L-Ala-D-isoglutaminyl-L-Lys-D-Ala-D-Ala)-di-trans,octa-cis-undecaprenyl diphosphate + phosphate + H(+) [RHEA:57932]
Other members. Genes: murE (D2E22_1230, A0A430F7G3), D2E22_0417 (A0A430FAU0)
